Plant reproduction > fertilization > pollen tube guidance > regulatory protein (GEX3)
Solanum lycopersicum, MapMan bin assignment (MapMan store resource 539)

Identifier: 28.3.1.1
Parent bin: Plant reproduction > fertilization > pollen tube guidance

Genes assigned to this bin (1):
- Solyc03g045080
